type 2 diabetes mellitus pathway
Canis lupus familiaris, Rat Genome Database Pathway Ontology annotations

Diabetes mellitus is characterized by abnormally high levels of glucose in the blood. Hereditary and environmental factors are likely contributors but the exact mechanisms are not well understood. Type 2 diabetes mellitus, characterized by insulin resistance, involves alterations in insulin secretion and signaling and impaired glucose homeostasis pathways.

Identifier: PW:0000208
Synonyms: NIDDM pathway; non-insulin-dependent diabetes mellitus pathway; T2D pathway
Parent terms: is a diabetes mellitus pathway; part of metabolic syndrome X pathway
Evidence codes: ISO sequence orthology

Genes annotated directly (5):
- ABCC8 (ATP binding cassette subfamily C member 8): ISO PMID:17259403
- AKT2 (AKT serine/threonine kinase 2): ISO PMID:15166380
- INS (insulin): ISO PMID:9809695
- INSR (insulin receptor): ISO PMID:9809695
- KCNJ11 (potassium inwardly rectifying channel subfamily J member 11): ISO PMID:15565284; ISO PMID:17259403
